# Photosynthesis > calvin cycle > ribulose-1,5-bisphosphat carboxylase/oxygenase (RuBisCo) activity > RuBisCo assembly > assembly factor (RAF1)

Organism: Spirodela polyrhiza
Source: MapMan bin assignment (MapMan store resource 545)

Genes assigned to this bin (1):
- spipo11g0057000

Identifier: 1.2.1.2.5
Parent bin: Photosynthesis > calvin cycle > ribulose-1,5-bisphosphat carboxylase/oxygenase (RuBisCo) activity > RuBisCo assembly
